Tricarboxylic acid cycle in Desulfurivibrio alkaliphilus AHT 2

Class: Carbohydrate metabolism. Proteins placed by automatic annotation (unreviewed entries).

Sub-pathway: isocitrate from oxaloacetate
Step 1 of 2: citrate synthase (unknown stereospecificity) (EC 2.3.3.16); citrate (Si)-synthase (EC 2.3.3.1). Genes: DaAHT2_1655 (D6Z473)
  oxaloacetate + acetyl-CoA + H2O = citrate + CoA + H(+) [RHEA:16845]
